UMP biosynthesis via de novo pathway in Leptospira kemamanensis

Class: Pyrimidine metabolism. Proteins placed by automatic annotation (unreviewed entries).

Sub-pathway: (S)-dihydroorotate from bicarbonate
Step 1 of 3: carbamoyl-phosphate synthase (glutamine-hydrolyzing) (EC 6.3.5.5); glutaminase (EC 3.5.1.2). Genes: carA (EHQ59_02230, A0A4R9JUU4)
  hydrogencarbonate + L-glutamine + 2 ATP + H2O = carbamoyl phosphate + L-glutamate + 2 ADP + phosphate + 2 H(+) [RHEA:18633]
  L-glutamine + H2O = L-glutamate + NH4(+) [RHEA:15889]
Step 1 of 3: carbamoyl-phosphate synthase (glutamine-hydrolyzing) (EC 6.3.5.5); carbamoyl-phosphate synthase (ammonia) (EC 6.3.4.16). Genes: carB (EHQ59_15570, A0A4R9JN87)
  hydrogencarbonate + L-glutamine + 2 ATP + H2O = carbamoyl phosphate + L-glutamate + 2 ADP + phosphate + 2 H(+) [RHEA:18633]
  hydrogencarbonate + NH4(+) + 2 ATP = carbamoyl phosphate + 2 ADP + phosphate + 2 H(+) [RHEA:18029]
Step 2 of 3: aspartate carbamoyltransferase (EC 2.1.3.2). Genes: pyrB (EHQ59_16750, A0A4V3JPV5)
  carbamoyl phosphate + L-aspartate = N-carbamoyl-L-aspartate + phosphate + H(+) [RHEA:20013]

Sub-pathway: orotate from (S)-dihydroorotate (quinone route)
Step 1 of 1: dihydroorotate dehydrogenase (quinone) (EC 1.3.5.2). Genes: pyrD (EHQ59_12875, A0A4R9JQG0)
  (S)-dihydroorotate + a quinone = orotate + a quinol [RHEA:30187]

Sub-pathway: UMP from orotate
Step 1 of 2: orotate phosphoribosyltransferase (EC 2.4.2.10). Genes: pyrE (EHQ59_09320, A0A4R9JR47)
  orotidine 5'-phosphate + diphosphate = orotate + 5-phospho-alpha-D-ribose 1-diphosphate [RHEA:10380]
Step 2 of 2: orotidine-5'-phosphate decarboxylase (EC 4.1.1.23). Genes: pyrF (EHQ59_03740, A0A4R9JUB8)
  orotidine 5'-phosphate + H(+) = UMP + CO2 [RHEA:11596]
